# Arginine biosynthesis - Microbacterium binotii
KEGG pathway mbin00220
Organism: Microbacterium binotii (Prokaryotes > Bacteria > Actinomycetota > Microbacterium)
The steps and any description are KEGG's general ones. This genome's genes are matched to them by orthology.
Only part of this genome's gene assignments is listed here.
Class: Metabolism > Amino acid metabolism

## Ornithine-ammonia cycle (module M00978, complete in this genome)
(1) Ammonia => L-Glutamine. ATP + L-Glutamate + Ammonia <=> ADP + Orthophosphate + L-Glutamine (R00253, EC 6.3.1.2). Catalysed by glutamine synthetase: glnA (LXM64_09120), LXM64_09160.
(2) L-Glutamine => Carbamoyl phosphate. 2 ATP + L-Glutamine + HCO3- + H2O <=> 2 ADP + Orthophosphate + L-Glutamate + Carbamoyl phosphate (R00575, EC 6.3.5.5). Catalysed by carbamoyl-phosphate synthase large subunit: carB (LXM64_08600); carbamoyl-phosphate synthase small subunit: carA (LXM64_08605).
(3) Carbamoyl phosphate => L-Citrulline. Carbamoyl phosphate + L-Ornithine <=> Orthophosphate + L-Citrulline (R01398, EC 2.1.3.3). Catalysed by ornithine carbamoyltransferase: argF (LXM64_10675).
(4) L-Citrulline => N-(L-Arginino)succinate. ATP + L-Citrulline + L-Aspartate <=> AMP + Diphosphate + N-(L-Arginino)succinate (R01954, EC 6.3.4.5). Catalysed by argininosuccinate synthase: argG (LXM64_00415).
(5) N-(L-Arginino)succinate => L-Arginine. N-(L-Arginino)succinate <=> Fumarate + L-Arginine (R01086, EC 4.3.2.1). Catalysed by argininosuccinate lyase: argH (LXM64_10665).
(6) L-Arginine => CO2 + Ammonia. L-Arginine + 2 H2O <=> L-Ornithine + CO2 + 2 Ammonia (R13308, EC 3.5.3.27). Catalysed by arginine dihydrolase: LXM64_14120.

## Ornithine biosynthesis, glutamate => ornithine (module M00028, complete in this genome)
(1) L-Glutamate => N-Acetyl-L-glutamate. Acetyl-CoA + L-Glutamate <=> CoA + N-Acetyl-L-glutamate (R00259, EC 2.3.1.1). Catalysed by amino-acid N-acetyltransferase: LXM64_01505; glutamate N-acetyltransferase / amino-acid N-acetyltransferase: argJ (LXM64_10690).
(2) N-Acetyl-L-glutamate => N-Acetyl-L-glutamate 5-phosphate. ATP + N-Acetyl-L-glutamate <=> ADP + N-Acetyl-L-glutamate 5-phosphate (R02649, EC 2.7.2.8). Catalysed by acetylglutamate kinase: argB (LXM64_10685).
(3) N-Acetyl-L-glutamate 5-phosphate => N-Acetyl-L-glutamate 5-semialdehyde. N-Acetyl-L-glutamate 5-semialdehyde + Orthophosphate + NADP+ <=> N-Acetyl-L-glutamate 5-phosphate + NADPH + H+ (R03443, EC 1.2.1.38). Catalysed by N-acetyl-gamma-glutamyl-phosphate reductase: argC (LXM64_10695).
(4) N-Acetyl-L-glutamate 5-semialdehyde => N-Acetylornithine. N-Acetylornithine + 2-Oxoglutarate <=> N-Acetyl-L-glutamate 5-semialdehyde + L-Glutamate (R02283, EC 2.6.1.11). Catalysed by acetylornithine/N-succinyldiaminopimelate aminotransferase: LXM64_10680.
(5) N-Acetylornithine <=> L-Ornithine. N-Acetylornithine + L-Glutamate <=> L-Ornithine + N-Acetyl-L-glutamate (R02282, EC 2.3.1.35). Catalysed by glutamate N-acetyltransferase / amino-acid N-acetyltransferase: argJ.

## Further reactions
- L-Arginine => L-Ornithine + Urea. L-Arginine + H2O <=> L-Ornithine + Urea (R00551, EC 3.5.3.1). Catalysed by arginase: LXM64_11630.
- L-Glutamate <=> Ammonia. L-Glutamate + NADP+ + H2O <=> 2-Oxoglutarate + Ammonia + NADPH + H+ (R00248, EC 1.4.1.4). Catalysed by glutamate dehydrogenase (NADP+): gdhA (LXM64_05815).
- L-Glutamine => Ammonia. L-Glutamine + H2O <=> L-Glutamate + Ammonia (R00256, EC 3.5.1.2, 6.3.5.5). Catalysed by carbamoyl-phosphate synthase large subunit: carB; carbamoyl-phosphate synthase small subunit: carA; phosphoribosylformylglycinamidine synthase subunit PurQ / glutaminase: purQ (LXM64_00940).
- 2-Oxoglutarate => L-Glutamate. L-Alanine + 2-Oxoglutarate <=> Pyruvate + L-Glutamate (R00258, EC 2.6.1.2). Catalysed by alanine-synthesizing transaminase: LXM64_11845.
- 2-Oxoglutarate => L-Glutamate. L-Aspartate + 2-Oxoglutarate <=> Oxaloacetate + L-Glutamate (R00355, EC 2.6.1.1). Catalysed by aspartate aminotransferase: LXM64_03885.

## Modules complete in this genome
- Ornithine biosynthesis, glutamate => ornithine (M00028)
- Arginine biosynthesis, ornithine => arginine (M00844)
- Ornithine-ammonia cycle (M00978)
